A KEGG organism pathway
Organism: Phodopus roborovskii (desert hamster) (Eukaryotes > Animals > Mammals > Rodents)
The steps and any description are KEGG's general ones. This genome's genes are matched to them by orthology.

[Interactions and regulation (reference wiring, genes placed by orthology)]
  Wnt1 group (Wnt1, Wnt2, Wnt2b, Wnt3, Wnt3a, Wnt4, Wnt5a, Wnt5b, Wnt6, Wnt7b, Wnt7a, Wnt8b, Wnt8a, Wnt9b, Wnt9a, Wnt10b, Wnt10a, Wnt11, Wnt16) activates Fzd1 group (Fzd1, Fzd7, Fzd2, Fzd3, Fzd4, Fzd5, Fzd8, Fzd6, Fzd10, Fzd9).
  Fzd1 group activates Dvl1/Dvl2/Dvl3.
  Dvl1/Dvl2/Dvl3 inhibits Gsk3b.
  The complex of Gsk3b + Axin1/Axin2 + Apc2/Apc inhibits Ctnnb1.
  The complex of Pard6b/Pard6a/Pard6g + Prkci/Prkcz + Cdc42 + Pard3 binds the complex of Magi1 + Pten.
  Ube3a inhibits the complex of Crb3 + Patj + Pals1, the complex of Magi1 + Pten and the complex of Scrib + Dlg1/Dlg2/Dlg3 + Llgl1/Llgl2.
  Tlr3/127226543 [TLR3] activates Ticam1.
  Ticam1 activates Traf3.
  Traf3 activates the complex of Ikbke + Tbk1.
  The complex of Ikbke + Tbk1 activates Irf3.
  Irf3 induces expression of Ifnb1.
  Ube3a activates Ctnnb1.
  Ctnnb1 binds Tert.
  Tert binds Tcf7/Tcf7l1/Tcf7l2.
  Crebbp/Ep300 activates Tp53/127231704 [TP53].
  Tada3 activates Tp53/127231704 [TP53].
  Vwf group (Vwf, Thbs1, Comp, Thbs4, Thbs3, Thbs2, Fn1, Col1a2, Col1a1, Col2a1, Col4a5, Col4a6, Col4a2, Col4a1, Col4a3, Col4a4, Col6a2, Col6a1, Col6a3, Col6a5, Col6a6, Col9a3, Col9a2, Col9a1, Lama2, Lama1, Lama5, Lama3, Lama4, Lamb1, Lamb2, Lamb3, Lamc1, Lamc2, Lamc3, Chad, Reln, Spp1, Vtn, Tnr, Tnn, Tnxb, Tnc, Ibsp, 127213200 [COL6A]) activates the complex of Itga1 group (Itga1, Itga2, Itga2b, Itga3, Itga4, Itga5, Itga6, Itga7, Itga8, Itga9, Itga10, Itga11, Itgav, 127215285 [ITGA8]) + Itgb1 group (Itgb1, Itgb3, Itgb4, Itgb5, Itgb6, Itgb7, Itgb8) + Ptk2.
  Tnf activates Tnfrsf1a.
  Faslg activates Fas.
  Fas activates Fadd.
  Fadd activates Casp8.
  Casp8 activates Casp3.
  Tradd activates Fadd.
  Ptk2 activates Pxn.
  Pten inhibits Phosphatidylinositol-3,4,5-trisphosphate.
  Phosphatidylinositol-3,4,5-trisphosphate activates Akt3/Akt1/Akt2.
  Akt3/Akt1/Akt2 inhibits the complex of Tsc1 + Tsc2 and Foxo1.
  Akt3/Akt1/Akt2 inhibits Bad and Gsk3b by phosphorylation.
  Akt3/Akt1/Akt2 activates Ikbkg/Chuk/Ikbkb and Mdm2 by phosphorylation.
  Akt3/Akt1/Akt2 indirectly activates Vegfa.
  The complex of Tsc1 + Tsc2 inhibits Rheb.
  Rheb activates Mtor.
  Mtor activates Rps6kb1/Rps6kb2 by phosphorylation.
  Mtor inhibits Eif4ebp1 by phosphorylation.
  Ikbkg/Chuk/Ikbkb indirectly activates Nfkb1/Rela.
  Gsk3b inhibits Ccnd1 by phosphorylation.
  Foxo1 induces expression of Cdkn1b and Cdkn1a.
  Cdkn1a inhibits the complex of Cdk2 + Ccne2/Ccne1/127232412 [CCNE].
  The complex of Cdk2 + Ccne2/Ccne1/127232412 [CCNE] activates Rb1/Rbl1/Rbl2.
  Rb1/Rbl1/Rbl2 dissociates from E2f1.
  E2f1 induces expression of Ccna1/Ccna2 and Ccne2/Ccne1/127232412 [CCNE].
  Cdkn1b inhibits the complex of Cdk4/Cdk6 + Ccnd1 group (Ccnd1, Ccnd2, Ccnd3, 127214752 [CCND3]) and the complex of Cdk2 + Ccne2/Ccne1/127232412 [CCNE].
  The complex of Cdk4/Cdk6 + Ccnd1 group activates Rb1/Rbl1/Rbl2.
  Mdm2 inhibits Tp53/127231704 [TP53].
  Ube3a inhibits the complex of Tsc1 + Tsc2 by phosphorylation.
  Ppp2ca group (Ppp2ca, Ppp2cb, Ppp2r1b, Ppp2r2d, Ppp2r2a, Ppp2r2c, Ppp2r2b, Ppp2r3b, Ppp2r3c, Ppp2r3a, Ppp2r5a, Ppp2r5b, Ppp2r5e, Ppp2r5c, Ppp2r5d, 127215539 [PPP2R1], 127239066 [PPP2R1]) inhibits Akt3/Akt1/Akt2.
  Ube3a inhibits Tp53/127231704 [TP53].
  Tp53/127231704 [TP53] induces expression of Cdkn1b and Cdkn1a.
  Psmc1/127232122 [PSMC1] activates Rb1/Rbl1/Rbl2.
  Pdgfrb activates Pik3cd group (Pik3cd, Pik3ca, Pik3cb, Pik3r2, Pik3r1, Pik3r3) and Grb2.
  Pik3cd group activates Phosphatidylinositol-3,4,5-trisphosphate.
  Grb2 activates Sos1/Sos2.
  Sos1/Sos2 activates Hras/Kras/Nras.
  Hras/Kras/Nras activates Raf1.
  Raf1 activates Map2k1/Map2k2 by phosphorylation.
  Map2k1/Map2k2 activates Mapk1/Mapk3/127216731 [ERK] by phosphorylation.
  Egf activates Egfr.
  Egfr activates Grb2.
  Egfr induces expression of Ptgs2.
  Egfr indirectly activates Pik3cd group.
  Ptgs2 activates Prostaglandin E2.
  Atp6v1a group (Atp6v1a, Atp6v1b1, Atp6v1b2, Atp6v1c1, Atp6v1c2, Atp6v1d, Atp6v1e2, Atp6v1e1, Atp6v1f, Atp6v1g3, Atp6v1g2, Atp6v1g1, Atp6v1h, Atp6v0a4, Atp6v0a1, Tcirg1, Atp6v0a2, Atp6v0d2, Atp6v0d1, Atp6v0e1, Atp6v0e2, Atp6v0c, Atp6v0b, Atp6ap1, 127225910 [ATPeV1G], 127229997 [ATPeV0C]) inhibits Egfr.
  Ube3a inhibits Nfx1.
  Nfx1 represses expression of Tert.
  The complex of Hdac2/Hdac1 + Chd4 inhibits Irf1.
  Irf1 induces expression of Ifnb1.
  Prostaglandin E2 activates Ptger4.
  Ptger4 activates Gnas/127222868 [GNAS].
  Gnas/127222868 [GNAS] indirectly activates 3',5'-Cyclic AMP.
  3',5'-Cyclic AMP activates Prkaca/Prkacb.
  Prkaca/Prkacb activates Creb1 group (Creb1, Creb3l2, Creb3l3, Creb3l1, Creb3, Creb3l4, Creb5, 127217490 [CREB3]).
  Prkaca/Prkacb inhibits Bax by phosphorylation.
  Creb1 group induces expression of Ptger4.
  Ifnb1 group (Ifnb1, 127224801 [IFNA], 127224803 [IFNA], 127224841 [IFNA], 127224844 [IFNA], 127224845 [IFNA], 127224846 [IFNA], 127224847 [IFNA], 127224848 [IFNA], 127224849 [IFNA]) activates the complex of Ifnar1 + Ifnar2.
  The complex of Ifnar1 + Ifnar2 activates Stat2.
  The complex of Ifnar1 + Ifnar2 binds Jak1 and Tyk2.
  Stat2 binds Stat1.
  Stat1 binds Stat2.
  Irf9 binds the complex of Stat1 + Stat2.
  The complex of Stat1 + Stat2 induces expression of Eif2ak2, Oasl/127215976 [OASL], 127227568 [MX] and Isg15.
  Jag1 activates Notch1 group (Notch1, Notch2, Notch3, Notch4).
  Rfng/Mfng/Lfng inhibits Notch1 group.
  The complex of Nfx1 + Psen1 indirectly induces expression of Notch1 group.
  The complex of Notch1 group + Rbpj/Rbpjl + Maml3/Maml1/Maml2 induces expression of Hes1 group (Hes1, Hes2, Hes7, Hes6, Hes3, Hes5, 127226887 [HES1]) and Hey2/Heyl/Hey1.

[Genes]
  Wnt2 (127215340): protein Wnt-2 [K00182]
  Wnt2b (127232990): protein Wnt-2b [K00182]
  Wnt3 (127217608): proto-oncogene Wnt-3 [K00312]
  Wnt3a (127219219): protein Wnt-3a [K00312]
  Wnt4 (127213162): protein Wnt-4 [K00408]
  Wnt5a (127216167): protein Wnt-5a isoform X1 [K00444]
  Wnt5b (127236243): protein Wnt-5b [K00444]
  Wnt6 (127226446): protein Wnt-6 [K00445]
  Wnt7b (127225908): protein Wnt-7b isoform X1 [K00572]
  Wnt7a (127236011): protein Wnt-7a [K00572]
  Wnt8b (127233528): protein Wnt-8b [K00714]
  Wnt8a (127235136): protein Wnt-8a [K00714]
  127234367: LOW QUALITY PROTEIN: pyruvate kinase PKM-like [K00873; EC 2.7.1.40]
  Pik3cd (127213428): phosphatidylinositol 4,5-bisphosphate 3-kinase catalytic subunit delta isoform [K00922; EC 2.7.1.153]
  Pik3ca (127223328): phosphatidylinositol 4,5-bisphosphate 3-kinase catalytic subunit alpha isoform isoform X1 [K00922; EC 2.7.1.153]
  Pik3cb (127238024): phosphatidylinositol 4,5-bisphosphate 3-kinase catalytic subunit beta isoform [K00922; EC 2.7.1.153]
  Wnt9b (127217615): protein Wnt-9b [K01064]
  Wnt9a (127219217): protein Wnt-9a [K01064]
  Pten (127233551): phosphatidylinositol 3,4,5-trisphosphate 3-phosphatase and dual-specificity protein phosphatase PTEN [K01110; EC 3.1.3.16, 3.1.3.48, 3.1.3.67]
  Wnt10b (127226037): protein Wnt-10b [K01357]
  Wnt10a (127226449): protein Wnt-10a [K01357]
  Wnt11 (127227939): protein Wnt-11 isoform X1 [K01384]
  Wnt16 (127215349): protein Wnt-16 [K01558]
  Apc2 (127216626): adenomatous polyposis coli protein 2 [K02085]
  Apc (127235137): adenomatous polyposis coli protein isoform X1 [K02085]
  Cdk4 (127215685): cyclin-dependent kinase 4 [K02089; EC 2.7.11.22]
  Cdk6 (127216477): cyclin-dependent kinase 6 [K02091; EC 2.7.11.22]
  Ctnnb1 (127235353): catenin beta-1 [K02105]
  Atp6v1h (127231880): V-type H+-transporting ATPase subunit H [K02144]
  Atp6v1a (127227190): V-type proton ATPase catalytic subunit A [K02145; EC 7.1.2.2]
  Atp6v0d2 (127232348): V-type H+-transporting ATPase subunit d [K02146]
  Atp6v0d1 (127234646): V-type H+-transporting ATPase subunit d [K02146]
  Atp6v1b1 (127214721): V-type H+-transporting ATPase subunit B [K02147]
  Atp6v1b2 (127220198): V-type H+-transporting ATPase subunit B [K02147]
  Atp6v1c1 (127235208): V-type H+-transporting ATPase subunit C [K02148]
  Atp6v1c2 (127237596): V-type H+-transporting ATPase subunit C [K02148]
  Atp6v1d (127230901): V-type H+-transporting ATPase subunit D [K02149]
  Atp6v1e2 (127214921): V-type H+-transporting ATPase subunit E [K02150]
  Atp6v1e1 (127236161): V-type H+-transporting ATPase subunit E [K02150]
  Atp6v1f (127215388): V-type H+-transporting ATPase subunit F [K02151]
  Atp6v1g3 (127221192): V-type H+-transporting ATPase subunit G [K02152]
  Atp6v1g2 (127224350): V-type H+-transporting ATPase subunit G [K02152]
  Atp6v1g1 (127224874): V-type H+-transporting ATPase subunit G [K02152]
  127225910: V-type H+-transporting ATPase subunit G [K02152]
  Atp6v0e1 (127219453): V-type H+-transporting ATPase subunit e [K02153]
  Atp6v0e2 (127235725): V-type H+-transporting ATPase subunit e [K02153]
  Atp6v0a4 (127214243): V-type H+-transporting ATPase subunit a [K02154]
  Atp6v0a1 (127216415): V-type H+-transporting ATPase subunit a [K02154]
  Tcirg1 (127228613): V-type H+-transporting ATPase subunit a [K02154]
  Atp6v0a2 (127237042): V-type H+-transporting ATPase subunit a [K02154]
  Atp6v0c (127219576): V-type H+-transporting ATPase 16kDa proteolipid subunit [K02155]
  127229997: V-type H+-transporting ATPase 16kDa proteolipid subunit [K02155]
  Axin1 (127219478): axin-1 isoform X1 [K02157]
  Bad (127228773): bcl2-associated agonist of cell death isoform X1 [K02158]
  Bax (127213848): apoptosis regulator BAX isoform X1 [K02159]
  Casp3 (127220536): caspase-3 [K02187; EC 3.4.22.56]
  Cdk2 (127215617): cyclin-dependent kinase 2 isoform X1 [K02206; EC 2.7.11.22]
  Fzd2 (127217097): frizzled-2 [K02235]
  Fzd3 (127230259): frizzled-3 isoform X1 [K02329]
  Dvl1 (127213404): segment polarity protein dishevelled homolog DVL-1 isoform X1 [K02353]
  Dvl2 (127219010): segment polarity protein dishevelled homolog DVL-2 [K02353]
  Dvl3 (127226966): segment polarity protein dishevelled homolog DVL-3 isoform X1 [K02353]
  Fzd4 (127227881): frizzled-4 [K02354]
  Fadd (127228595): FAS-associated death domain protein [K02373]
  Fzd5 (127226378): frizzled-5 [K02375]
  Fzd8 (127237383): frizzled-8 [K02375]
  Fzd6 (127235211): frizzled-6 [K02376]
  Fzd1 (127214207): frizzled-1 [K02432]
  Fzd7 (127226344): frizzled-7 [K02432]
  Nfkb1 (127222971): nuclear factor NF-kappa-B p105 subunit isoform X1 [K02580]
  Notch1 (127222633): Notch 1 [K02599]
  Tcf7 (127219310): transcription factor 7 isoform X1 [K02620]
  Pik3r2 (127217216): phosphatidylinositol 3-kinase regulatory subunit beta [K02649]
  Pik3r1 (127220972): phosphatidylinositol 3-kinase regulatory subunit alpha [K02649]
  Pik3r3 (127225197): phosphatidylinositol 3-kinase regulatory subunit gamma isoform X1 [K02649]
  Hras (127228530): GTPase HRas [K02833]
  Fzd10 (127236987): frizzled-10 [K02842]
  Fzd9 (127236998): frizzled-9 [K02842]
  Psmc1 (127231061): 26S proteasome regulatory subunit T2 [K03062]
  127232122: 26S proteasome regulatory subunit T2 [K03062]
  Gsk3b (127227159): glycogen synthase kinase-3 beta isoform X1 [K03083; EC 2.7.11.26]
  Sos1 (127217013): son of sevenless homolog 1 [K03099]
  Sos2 (127230645): son of sevenless homolog 2 isoform X1 [K03099]
  Tbpl1 (127215065): transcription initiation factor TFIID TATA-box-binding protein [K03120]
  Tbpl2 (127222118): transcription initiation factor TFIID TATA-box-binding protein [K03120]
  127227878: transcription initiation factor TFIID TATA-box-binding protein [K03120]
  Tbp (127237725): transcription initiation factor TFIID TATA-box-binding protein [K03120]
  Tnf (127224347): tumor necrosis factor [K03156]
  Tnfrsf1a (127213032): tumor necrosis factor receptor superfamily member 1A [K03158]
  Tradd (127234649): tumor necrosis factor receptor type 1-associated DEATH domain protein [K03171]
  Traf3 (127231159): TNF receptor-associated factor 3 [K03174]
  Wnt1 (127225589): proto-oncogene Wnt-1 [K03209]
  127215539: serine/threonine-protein phosphatase 2A regulatory subunit A [K03456]
  Ppp2r1b (127231727): serine/threonine-protein phosphatase 2A 65 kDa regulatory subunit A beta isoform [K03456]
  127239066: serine/threonine-protein phosphatase 2A regulatory subunit A [K03456]
  Atp6v0b (127225241): V-type H+-transporting ATPase 21kDa proteolipid subunit [K03661]
  Atp6ap1 (127217360): V-type H+-transporting ATPase S1 subunit [K03662]
  Vwf (127213034): von Willebrand factor [K03900]
  Pard3 (127234598): partitioning defective 3 homolog [K04237]
  Ptger4 (127220612): LOW QUALITY PROTEIN: prostaglandin E2 receptor EP4 subtype [K04261]
  Prkaca (127229872): cAMP-dependent protein kinase catalytic subunit alpha isoform X1 [K04345; EC 2.7.11.11]
  Prkacb (127229917): cAMP-dependent protein kinase catalytic subunit beta isoform X1 [K04345; EC 2.7.11.11]
  Ppp2r2d (127228482): serine/threonine-protein phosphatase 2A 55 kDa regulatory subunit B delta isoform [K04354]
  Ppp2r2a (127230233): serine/threonine-protein phosphatase 2A 55 kDa regulatory subunit B alpha isoform isoform X1 [K04354]
  Ppp2r2c (127233639): protein phosphatase 2, regulatory subunit B, gamma isoform X1 [K04354]
  Ppp2r2b (127234114): serine/threonine-protein phosphatase 2A 55 kDa regulatory subunit B beta isoform isoform X1 [K04354]
  Egf (127223042): pro-epidermal growth factor [K04357]
  Egfr (127233970): epidermal growth factor receptor isoform X1 [K04361; EC 2.7.10.1]
  Grb2 (127219174): growth factor receptor-bound protein 2 [K04364]
  Raf1 (127236205): RAF proto-oncogene serine/threonine-protein kinase isoform X1 [K04366; EC 2.7.11.1]
  Map2k1 (127231875): dual specificity mitogen-activated protein kinase kinase 1 isoform X1 [K04368; EC 2.7.12.2]
  Map2k2 (127216563): dual specificity mitogen-activated protein kinase kinase 2 [K04369; EC 2.7.12.2]
  127216731: mitogen-activated protein kinase 1 [K04371; EC 2.7.11.24]
  Mapk1 (127226948): mitogen-activated protein kinase 1 [K04371; EC 2.7.11.24]
  Mapk3 (127228340): mitogen-activated protein kinase 3 isoform X1 [K04371; EC 2.7.11.24]
  Ppp2ca (127219312): serine/threonine-protein phosphatase 2A catalytic subunit alpha isoform [K04382; EC 3.1.3.16]
  Ppp2cb (127220412): serine/threonine-protein phosphatase 2A catalytic subunit beta isoform [K04382; EC 3.1.3.16]
  Axin2 (127218543): axin-2 [K04385]
  Faslg (127223236): tumor necrosis factor ligand superfamily member 6 [K04389]
  Fas (127233374): tumor necrosis factor receptor superfamily member 6 isoform X1 [K04390]
  Cdc42 (127213370): cell division control protein 42 homolog isoform X1 [K04393]
  Casp8 (127226337): caspase-8 [K04398; EC 3.4.22.61]
  Tp53 (127219059): cellular tumor antigen p53 isoform X1 [K04451]
  127231704: cellular tumor antigen p53-like [K04451]
  Akt3 (127223664): RAC-gamma serine/threonine-protein kinase isoform X1 [K04456; EC 2.7.11.1]
  Akt1 (127231187): RAC-alpha serine/threonine-protein kinase [K04456; EC 2.7.11.1]
  Akt2 (127239025): RAC-beta serine/threonine-protein kinase [K04456; EC 2.7.11.1]
  Chuk (127233576): inhibitor of nuclear factor kappa-B kinase subunit alpha isoform X1 [K04467; EC 2.7.11.10]
  Tcf7l1 (127235531): transcription factor 7-like 1 isoform X1 [K04490]
  Tcf7l2 (127233545): transcription factor 7-like 2 isoform X1 [K04491]
  Crebbp (127219616): CREB-binding protein isoform X1 [K04498; EC 2.3.1.48]
  Ep300 (127225831): histone acetyltransferase p300 isoform X1 [K04498; EC 2.3.1.48]
  Ccnd1 (127228599): G1/S-specific cyclin-D1 [K04503]
  Psen1 (127230950): presenilin 1 [K04505; EC 3.4.23.-]
  Gnas (127222787): guanine nucleotide-binding protein G(s) subunit alpha isoforms XLas isoform X1 [K04632]
  127222868: guanine nucleotide-binding protein G(s) subunit alpha [K04632]
  Comp (127217192): thrombospondin 2/3/4/5 [K04659]
  Thbs4 (127221068): thrombospondin 2/3/4/5 [K04659]
  Thbs3 (127232611): thrombospondin 2/3/4/5 [K04659]
  Thbs2 (127237624): thrombospondin 2/3/4/5 [K04659]
  Rbl1 (127224613): retinoblastoma-like protein 1 [K04681]
  Rps6kb1 (127224001): ribosomal protein S6 kinase beta-1 isoform X1 [K04688; EC 2.7.11.1]
  Rps6kb2 (127228636): ribosomal protein S6 kinase beta-2 [K04688; EC 2.7.11.1]
  Irf9 (127230369): interferon regulatory factor 9 [K04693]
  Atm (127231744): serine-protein kinase ATM [K04728; EC 2.7.11.1]
  Rela (127228707): transcription factor p65 isoform X1 [K04735]
  Pdgfrb (127234263): platelet-derived growth factor receptor beta isoform X1 [K05089; EC 2.7.10.1]
  Ifnar1 (127227514): interferon alpha/beta receptor 1 isoform X1 [K05130]
  Ifnar2 (127227512): interferon alpha/beta receptor 2 [K05131]
  Tlr3 (127220463): LOW QUALITY PROTEIN: toll-like receptor 3 [K05401]
  127226543: toll-like receptor 3 [K05401]
  Tbk1 (127215702): serine/threonine-protein kinase TBK1 [K05410; EC 2.7.11.10]
  Irf3 (127213691): interferon regulatory factor 3 isoform X1 [K05411]
  127224801: interferon alpha-9-like [K05414]
  127224803: interferon alpha-12-like [K05414]
  127224841: interferon alpha-12 [K05414]
  127224844: interferon alpha-12 [K05414]
  127224845: interferon alpha-13-like [K05414]
  127224846: interferon alpha-12-like [K05414]
  127224847: interferon alpha-12-like [K05414]
  127224848: interferon alpha-12-like [K05414]
  127224849: interferon alpha-12-like [K05414]
  Ifnb1 (127224840): interferon beta [K05415]
  Vegfa (127236801): vascular endothelial growth factor A [K05448]
  Magi1 (127236009): membrane-associated guanylate kinase, WW and PDZ domain-containing protein 1 isoform X1 [K05631]
  Lamc1 (127223408): laminin, gamma 1 [K05635]
  Lamb1 (127214856): laminin, beta 1 [K05636]
  Lama2 (127215088): laminin, alpha 1/2 [K05637]
  Lama1 (127226776): laminin, alpha 1/2 [K05637]
  Fn1 (127226413): fibronectin 1 [K05717]
  Itgb1 (127234596): integrin beta-1 [K05719]
  Ptk2 (127235404): LOW QUALITY PROTEIN: focal adhesion kinase 1 [K05725; EC 2.7.10.2]
  Pxn (127215974): paxillin [K05760]
  Ticam1 (127216762): TIR domain-containing adapter molecule 1 isoform X1 [K05842]
  Creb1 (127226375): cyclic AMP-responsive element-binding protein 1 isoform X1 [K05870]
  Rfng (127220540): beta-1,3-N-acetylglucosaminyltransferase radical fringe [K05948; EC 2.4.1.222]
  Mfng (127225760): beta-1,3-N-acetylglucosaminyltransferase manic fringe [K05948; EC 2.4.1.222]
  Lfng (127237151): beta-1,3-N-acetylglucosaminyltransferase lunatic fringe isoform X1 [K05948; EC 2.4.1.222]
  Jag1 (127221380): jagged-1 [K06052]
  Rbpj (127213593): recombining binding protein suppressor of hairless [K06053]
  Rbpjl (127225218): recombining binding protein suppressor of hairless [K06053]
  127226887: hairy and enhancer of split 1 [K06054]
  Hes1 (127227041): hairy and enhancer of split 1 [K06054]
  Hes5 (127213450): hairy and enhancer of split 5 [K06055]
  Maml3 (127216297): mastermind [K06061]
  Maml1 (127219329): mastermind [K06061]
  Maml2 (127232775): mastermind [K06061]
  Hdac2 (127215145): histone deacetylase 2 [K06067; EC 3.5.1.98]
  Hdac1 (127225404): histone deacetylase 1 [K06067; EC 3.5.1.98]
  Prkci (127223347): protein kinase C iota type isoform X1 [K06069; EC 2.7.11.13]
  Crb3 (127216799): protein crumbs homolog 3 [K06090]
  Pals1 (127230895): protein PALS1 isoform X1 [K06091]
  Patj (127224962): inaD-like protein [K06092]
  Pard6b (127223313): partitioning defective 6 homolog beta [K06093]
  Pard6a (127234719): partitioning defective 6 homolog alpha isoform X1 [K06093]
  Pard6g (127235063): partitioning defective 6 homolog gamma [K06093]
  Llgl1 (127219189): lethal(2) giant larvae protein homolog 1 [K06094]
  Llgl2 (127219241): LLGL scribble cell polarity complex component 2 isoform X1 [K06094]
  Col1a2 (127216472): collagen alpha-2(I) chain [K06236]
  Col1a1 (127236235): collagen alpha-1(I) chain isoform X1 [K06236]
  Col4a5 (127217140): collagen alpha-5(IV) chain [K06237]
  Col4a6 (127217145): collagen alpha-6(IV) chain [K06237]
  Col4a2 (127220246): collagen alpha-2(IV) chain [K06237]
  Col4a1 (127220247): collagen alpha-1(IV) chain [K06237]
  Col4a3 (127226502): collagen alpha-3(IV) chain [K06237]
  Col4a4 (127226503): collagen alpha-4(IV) chain [K06237]
  127213200: collagen type VI alpha [K06238]
  Col6a2 (127224130): collagen alpha-2(VI) chain isoform X1 [K06238]
  Col6a1 (127224131): collagen alpha-1(VI) chain [K06238]
  Col6a3 (127226683): collagen alpha-3(VI) chain [K06238]
  Col6a5 (127237417): collagen alpha-5(VI) chain [K06238]
  Col6a6 (127237428): LOW QUALITY PROTEIN: collagen alpha-6(VI) chain [K06238]
  Lama5 (127222711): laminin, alpha 3/5 [K06240]
  Lama3 (127234962): laminin, alpha 3/5 [K06240]
  Lama4 (127215147): laminin, alpha 4 [K06241]
  Lamb2 (127236464): laminin, beta 2 [K06243]
  Lamb3 (127223967): laminin, beta 3 [K06244]
  Lamc2 (127223412): laminin, gamma 2 [K06246]
  Lamc3 (127222751): laminin, gamma 3 [K06247]
  Chad (127235788): chondroadherin [K06248]
  Reln (127214373): reelin [K06249; EC 3.4.21.-]
  Spp1 (127232182): secreted phosphoprotein 1 [K06250]
  Vtn (127218837): vitronectin [K06251]
  Tnr (127223461): tenascin [K06252]
  Tnn (127223463): tenascin [K06252]
  Tnxb (127224308): tenascin [K06252]
  Tnc (127224876): tenascin [K06252]
  Ibsp (127232181): integrin binding sialoprotein [K06253]
  Itga2b (127217149): integrin alpha-IIb [K06476]
  Itga1 (127221141): integrin alpha-1 [K06480]
  Itga2 (127221163): integrin alpha-2 [K06481]
  Itga3 (127236765): integrin alpha-3 isoform X1 [K06482]
  Itga4 (127222361): integrin alpha-4 [K06483]
  Itga5 (127226174): integrin alpha-5 [K06484]
  Itga6 (127222422): integrin alpha-6 isoform X1 [K06485]
  Itgav (127222344): integrin alpha V [K06487]
  Itgb3 (127217777): integrin beta-3 [K06493]
  Itgb4 (127219285): integrin beta 4 [K06525]
  Itga7 (127215602): integrin alpha 7 [K06583]
  127215285: integrin alpha 8 [K06584]
  Itga8 (127237501): integrin alpha 8 [K06584]
  Itga9 (127235045): integrin alpha 9 [K06585]
  Itga10 (127232685): integrin alpha 10 [K06586]
  Itga11 (127231858): integrin alpha 11 [K06587]
  Itgb5 (127227102): integrin beta 5 [K06588]
  Itgb6 (127222487): integrin beta 6 [K06589]
  Itgb7 (127226129): integrin beta 7 [K06590]
  Itgb8 (127216933): integrin beta 8 [K06591]
  Rb1 (127230188): retinoblastoma-associated protein isoform X1 [K06618]
  Cdkn1b (127212978): cyclin-dependent kinase inhibitor 1B [K06624]
  Cdkn1a (127224199): cyclin-dependent kinase inhibitor 1 [K06625]
  Ccne2 (127232242): G1/S-specific cyclin-E1 [K06626]
  127232412: G1/S-specific cyclin-E1 [K06626]
  Ccne1 (127238622): G1/S-specific cyclin-E1 [K06626]
  Ccna1 (127216336): cyclin-A [K06627]
  Ccna2 (127223314): cyclin-A [K06627]
  Atr (127238359): serine/threonine-protein kinase ATR isoform X1 [K06640; EC 2.7.11.1]
  Mdm2 (127215724): E3 ubiquitin-protein ligase Mdm2 [K06643; EC 2.3.2.27]
  127224265: H-2 class I histocompatibility antigen, D-D alpha chain isoform X1 [K06751]
  127224353: H-2 class I histocompatibility antigen, D-D alpha chain isoform X1 [K06751]
  127224384: H-2 class I histocompatibility antigen, Q10 alpha chain isoform X1 [K06751]
  127224388: LOW QUALITY PROTEIN: H-2 class I histocompatibility antigen, Q10 alpha chain-like [K06751]
  127224389: patr class I histocompatibility antigen, B-2 alpha chain-like isoform X1 [K06751]
  127224404: H-2 class I histocompatibility antigen, D-37 alpha chain [K06751]
  127224408: popy Class I histocompatibility antigen, A-1 alpha chain [K06751]
  127224412: class I histocompatibility antigen, Gogo-B*0101 alpha chain [K06751]
  127224413: class I histocompatibility antigen, Gogo-A*0101 alpha chain [K06751]
  127224416: H-2 class I histocompatibility antigen, Q10 alpha chain-like [K06751]
  127224417: HLA class I histocompatibility antigen, alpha chain F-like [K06751]
  127224419: patr class I histocompatibility antigen, A-126 alpha chain [K06751]
  Foxo1 (127216298): forkhead box protein O1 [K07201]
  Mtor (127213510): serine/threonine-protein kinase mTOR [K07203; EC 2.7.11.1]
  Eif4ebp1 (127220381): eukaryotic translation initiation factor 4E-binding protein 1 [K07205]
  Tsc1 (127222678): hamartin isoform X1 [K07206]
  Tsc2 (127219556): tuberin isoform X1 [K07207]
  Rheb (127235802): GTP-binding protein Rheb [K07208]
  Ikbkb (127220313): inhibitor of nuclear factor kappa-B kinase subunit beta isoform X1 [K07209; EC 2.7.11.10]
  Ikbkg (127217362): NF-kappa-B essential modulator isoform X1 [K07210]
  Ikbke (127236377): inhibitor of nuclear factor kappa-B kinase subunit epsilon isoform X1 [K07211; EC 2.7.11.10]
  Kras (127213087): GTPase KRas isoform X1 [K07827]
  Nras (127233129): GTPase NRas [K07828]
  Col9a3 (127222609): LOW QUALITY PROTEIN: collagen alpha-3(IX) chain [K08131]
  Col9a2 (127225301): collagen alpha-2(IX) chain [K08131]
  Col9a1 (127236721): collagen alpha-1(IX) chain [K08131]
  Csnk1a1 (127234196): casein kinase I isoform X1 [K08957; EC 2.7.11.1]
  Creb5 (127235522): LOW QUALITY PROTEIN: cyclic AMP-responsive element-binding protein 5 [K09047]
  Creb3l2 (127214253): cyclic AMP-responsive element-binding protein 3-like protein 2 isoform X1 [K09048]
  Creb3l3 (127216557): cyclic AMP-responsive element-binding protein 3-like protein 3 isoform X1 [K09048]
  127217490: cyclic AMP-responsive element-binding protein 3-like protein 2 [K09048]
  Creb3l1 (127222230): cyclic AMP-responsive element-binding protein 3-like protein 1 isoform X1 [K09048]
  Creb3 (127224594): cyclic AMP-responsive element-binding protein 3 [K09048]
  Creb3l4 (127232866): cyclic AMP-responsive element-binding protein 3-like protein 4 isoform X1 [K09048]
  Hes2 (127213442): hairy and enhancer of split 2/6/7 [K09087]
  Hes7 (127219081): hairy and enhancer of split 2/6/7 [K09087]
  Hes6 (127226694): hairy and enhancer of split 2/6/7 [K09087]
  Hes3 (127213503): hairy and enhancer of split 3 [K09088]
  Hey2 (127215100): hairy and enhancer of split related with YRPW motif [K09091]
  Heyl (127225311): hairy and enhancer of split related with YRPW motif [K09091]
  Hey1 (127231179): hairy and enhancer of split related with YRPW motif [K09091]
  Irf1 (127219290): interferon regulatory factor 1 [K09444]
  Ccnd2 (127213021): G1/S-specific cyclin-D2 [K10151]
  127214752: G1/S-specific cyclin-D3 [K10152]
  Ccnd3 (127236785): G1/S-specific cyclin-D3 [K10152]
  Tubg1 (127216521): LOW QUALITY PROTEIN: tubulin gamma-1 chain [K10389]
  127216532: tubulin gamma-2 chain [K10389]
  Ube3a (127213877): ubiquitin-protein ligase E3A isoform X1 [K10587; EC 2.3.2.26]
  Ubr4 (127213181): E3 ubiquitin-protein ligase UBR4 [K10691; EC 2.3.2.27]
  Tert (127220862): telomerase reverse transcriptase [K11126; EC 2.7.7.49]
  Jak1 (127224978): tyrosine-protein kinase JAK1 [K11217; EC 2.7.10.2]
  Tyk2 (127231265): non-receptor tyrosine-protein kinase TYK2 isoform X1 [K11219; EC 2.7.10.2]
  Stat1 (127226208): signal transducer and activator of transcription 1-alpha/beta [K11220]
  Stat2 (127215637): signal transducer and activator of transcription 2 [K11221]
  Tada3 (127236118): transcriptional adapter 3 [K11315]
  Ppp2r3b (127213018): serine/threonine-protein phosphatase 2A regulatory subunit B'' [K11583]
  Ppp2r3c (127230591): serine/threonine-protein phosphatase 2A regulatory subunit B'' [K11583]
  Ppp2r3a (127237839): serine/threonine-protein phosphatase 2A regulatory subunit B'' [K11583]
  Ppp2r5a (127223945): serine/threonine-protein phosphatase 2A regulatory subunit B' [K11584]
  Ppp2r5b (127228742): serine/threonine-protein phosphatase 2A regulatory subunit B' [K11584]
  Ppp2r5e (127230698): serine/threonine-protein phosphatase 2A regulatory subunit B' [K11584]
  Ppp2r5c (127231146): serine/threonine-protein phosphatase 2A regulatory subunit B' [K11584]
  Ppp2r5d (127236795): serine/threonine-protein phosphatase 2A regulatory subunit B' [K11584]
  Chd4 (127212925): chromodomain-helicase-DNA-binding protein 4 [K11643; EC 5.6.2.-]
  Ptgs2 (127223393): prostaglandin G/H synthase 2 [K11987; EC 1.14.99.1]
  Dlg2 (127227892): disks large homolog 2 isoform X1 [K12075]
  Dlg1 (127227052): disks large homolog 1 isoform X1 [K12076]
  Isg15 (127213420): ubiquitin cross-reactive protein [K12159]
  Nfx1 (127224525): transcriptional repressor NF-X1 [K12236]
  Nherf1 (127218993): Na(+)/H(+) exchange regulatory cofactor NHE-RF1 [K13365]
  Bcap31 (127217337): B-cell receptor-associated protein 31 [K14009]
  Bak1 (127224244): bcl-2 homologous antagonist/killer isoform X1 [K14021]
  Oasl (127215975): 2'-5'-oligoadenylate synthase-like protein [K14608]
  127215976: 2'-5'-oligoadenylate synthase-like protein [K14608]
  127227568: interferon-induced GTP-binding protein Mx2 [K14754]
  Scrib (127225686): protein scribble homolog [K16175]
  Eif2ak2 (127217035): interferon-induced, double-stranded RNA-activated protein kinase [K16195; EC 2.7.11.1]
  Rbl2 (127229995): retinoblastoma-like protein 2 [K16332]
  Thbs1 (127221659): thrombospondin 1 [K16857]
  E2f1 (127228116): transcription factor E2F1 [K17454]
  Prkcz (127213543): protein kinase C zeta type [K18952; EC 2.7.11.13]
  Col2a1 (127226016): collagen alpha-1(II) chain [K19719]
  Notch2 (127232833): Notch 2 [K20994]
  Notch3 (127216672): Notch 3 [K20995]
  Notch4 (127224295): Notch 4 [K20996]
  Dlg3 (127218008): disks large homolog 3 isoform X1 [K21098]

This pathway is Human papillomavirus infection - Phodopus roborovskii (desert hamster).
KEGG pathway prob05165
Class: Human Diseases > Infectious disease: viral

Human papillomavirus (HPV) is a non-enveloped, double-stranded DNA virus. HPV infect mucoal and cutaneous epithelium resulting in several types of pathologies, most notably, cervical cancer. All types of HPV share a common genomic structure and encode eight proteins: E1, E2, E4, E5, E6, and E7 (early) and L1 and L2 (late). It has been demonstrated that E1 and E2 are involved in viral transcription and replication. The functions of the E4 protein is not yet fully understood. E5, E6, and E7 act as oncoproteins. E5 inhibits the V-ATPase, prolonging EGFR signaling and thereby promoting cell proliferation. The expression of E6 and E7 not only inhibits the tumor suppressors p53 and Rb, but also alters additional signalling pathways. Among these pathways, PI3K/Akt signalling cascade plays a very important role in HPV-induced carcinogenesis. The L1 and L2 proteins form icosahedral capsids for progeny virion generation.
